Protein biosynthesis > translation elongation > eEF2 mRNA-translocation factor activity
Brassica napus, MapMan bin assignment (PLAZA 5.0)

Identifier: 17.5.2
Parent bin: Protein biosynthesis > translation elongation
Child terms with annotated genes: Protein biosynthesis > translation elongation > eEF2 mRNA-translocation factor activity > mRNA-translocation factor (eEF2) (7); Protein biosynthesis > translation elongation > eEF2 mRNA-translocation factor activity > regulatory eEF2 diphthamide-modification (26)

Protein biosynthesis > translation elongation > eEF2 mRNA-translocation factor activity > mRNA-translocation factor (eEF2) (7):
- A08p24560
- C03p76560
- A08p24550
- C04p64950
- A02p39260
- C02p58900
- A04p27410

Protein biosynthesis > translation elongation > eEF2 mRNA-translocation factor activity > regulatory eEF2 diphthamide-modification (26):
- C03p56710
- A09p28810
- C03p65030
- A01p06490
- C03p68810
- C03p63600
- C03p40820
- A06p22170
- C09p44220
- A05p43000
- A03p37290
- C03p45150
- C02p42500
- A05p37550
- C09p36600
- C05p62770
- A03p45650
- A03p33620
- A06p29790
- C08p13630
- C08p34620
- A06p28730
- A09p51890
- C05p56110
- C07p07870
- C01p07160
